A KEGG organism pathway
Organism: Kingella potus (Prokaryotes > Bacteria > Betaproteobacteria > Kingella)
Genes are placed on KEGG's reference pathway by orthology. The organism may not use every step.

Reactions
Sulfate <=> Adenylyl sulfate. ATP + Sulfate <=> Diphosphate + Adenylyl sulfate (R00529, EC 2.7.7.4). Catalysed by sulfate adenylyltransferase subunit 2: cysD (LVJ84_08755).
3'-Phosphoadenylyl sulfate => Sulfite. Thioredoxin + 3'-Phosphoadenylyl sulfate <=> Thioredoxin disulfide + Sulfite + Adenosine 3',5'-bisphosphate (R02021, EC 1.8.4.8). Catalysed by phosphoadenosine phosphosulfate reductase: LVJ84_08750.
L-Serine => O-Acetyl-L-serine. L-Serine + Acetyl-CoA <=> O-Acetyl-L-serine + CoA (R00586, EC 2.3.1.30). Catalysed by serine O-acetyltransferase: cysE (LVJ84_11470).
O-Succinyl-L-homoserine + Hydrogen sulfide => Succinate + L-Homocysteine. O-Succinyl-L-homoserine + Hydrogen sulfide <=> L-Homocysteine + Succinate (R01288, EC 2.5.1.48). Catalysed by cystathionine gamma-synthase: LVJ84_03350.

Other genes on the map
LVJ84_04850: sulfate ABC transporter substrate-binding protein [K02048]
cysT (LVJ84_09450): sulfate ABC transporter permease subunit CysT [K02046]

Name of this pathway: Sulfur metabolism - Kingella potus
KEGG pathway kpot00920
Class: Metabolism > Energy metabolism
